Organism: Ideonella livida. Proteins placed by automatic annotation (unreviewed entries).

Member: D-alanine--D-alanine ligase (EC 6.3.2.4). Genes: ddl (G3A44_13940, A0A7C9TLU8)
  2 D-alanine + ATP = D-alanyl-D-alanine + ADP + phosphate + H(+) [RHEA:11224]
Member: UDP-N-acetylmuramate dehydrogenase (EC 1.3.1.98). Genes: murB (G3A44_09315, A0A7C9PGX4)
  UDP-N-acetyl-alpha-D-muramate + NADP(+) = UDP-N-acetyl-3-O-(1-carboxyvinyl)-alpha-D-glucosamine + NADPH + H(+) [RHEA:12248]
Member: glutamate racemase (EC 5.1.1.3). Genes: murI (G3A44_05870, A0A7C9TJN0)
  L-glutamate = D-glutamate [RHEA:12813]
Member: UDP-N-acetylmuramoyl-L-alanine--D-glutamate ligase (EC 6.3.2.9). Genes: murD (G3A44_13920, A0A7C9TJW1)
  UDP-N-acetyl-alpha-D-muramoyl-L-alanine + D-glutamate + ATP = UDP-N-acetyl-alpha-D-muramoyl-L-alanyl-D-glutamate + ADP + phosphate + H(+) [RHEA:16429]
Member: UDP-N-acetylglucosamine 1-carboxyvinyltransferase (EC 2.5.1.7). Genes: murA (G3A44_13710, A0A7C9TJT8)
  phosphoenolpyruvate + UDP-N-acetyl-alpha-D-glucosamine = UDP-N-acetyl-3-O-(1-carboxyvinyl)-alpha-D-glucosamine + phosphate [RHEA:18681]
Member: UDP-N-acetylmuramate--L-alanine ligase (EC 6.3.2.8). Genes: murC (G3A44_13935, A0A7C9TL84)
  UDP-N-acetyl-alpha-D-muramate + L-alanine + ATP = UDP-N-acetyl-alpha-D-muramoyl-L-alanine + ADP + phosphate + H(+) [RHEA:23372]
Member: UDP-N-acetylmuramoyl-L-alanyl-D-glutamate--2,6-diaminopimelate ligase (EC 6.3.2.13). Genes: murE (G3A44_13905, A0A7C9TK84)
  UDP-N-acetyl-alpha-D-muramoyl-L-alanyl-D-glutamate + meso-2,6-diaminopimelate + ATP = UDP-N-acetyl-alpha-D-muramoyl-L-alanyl-gamma-D-glutamyl-meso-2,6-diaminopimelate + ADP + phosphate + H(+) [RHEA:23676]
Member: peptidoglycan glycosyltransferase (EC 2.4.99.28). Genes: rodA (G3A44_07470, A0A7C9PHB4), G3A44_17325 (A0A7C9PIM6), G3A44_14270 (A0A7C9PIW6), mtgA (G3A44_18960, A0A7C9PJ29), ftsW (G3A44_13925, A0A7C9TL16)
  [GlcNAc-(1->4)-Mur2Ac(oyl-L-Ala-gamma-D-Glu-L-Lys-D-Ala-D-Ala)](n)-di-trans,octa-cis-undecaprenyl diphosphate + beta-D-GlcNAc-(1->4)-Mur2Ac(oyl-L-Ala-gamma-D-Glu-L-Lys-D-Ala-D-Ala)-di-trans,octa-cis-undecaprenyl diphosphate = [GlcNAc-(1->4)-Mur2Ac(oyl-L-Ala-gamma-D-Glu-L-Lys-D-Ala-D-Ala)](n+1)-di-trans,octa-cis-undecaprenyl diphosphate + di-trans,octa-cis-undecaprenyl diphosphate + H(+) [RHEA:23708]
Member: UDP-N-acetylmuramoyl-tripeptide--D-alanyl-D-alanine ligase (EC 6.3.2.10). Genes: murF (G3A44_13910, A0A7C9TJQ6)
  D-alanyl-D-alanine + UDP-N-acetyl-alpha-D-muramoyl-L-alanyl-gamma-D-glutamyl-meso-2,6-diaminopimelate + ATP = UDP-N-acetyl-alpha-D-muramoyl-L-alanyl-gamma-D-glutamyl-meso-2,6-diaminopimeloyl-D-alanyl-D-alanine + ADP + phosphate + H(+) [RHEA:28374]
Member: phospho-N-acetylmuramoyl-pentapeptide-transferase (EC 2.7.8.13). Genes: mraY (G3A44_13915, A0A7C9TJV1)
  UDP-N-acetyl-alpha-D-muramoyl-L-alanyl-gamma-D-glutamyl-meso-2,6-diaminopimeloyl-D-alanyl-D-alanine + di-trans,octa-cis-undecaprenyl phosphate = di-trans,octa-cis-undecaprenyl diphospho-N-acetyl-alpha-D-muramoyl-L-alanyl-D-glutamyl-meso-2,6-diaminopimeloyl-D-alanyl-D-alanine + UMP [RHEA:28386]
Member: undecaprenyldiphospho-muramoylpentapeptide beta-N-acetylglucosaminyltransferase (EC 2.4.1.227). Genes: murG (G3A44_13930, A0A7C9TLG8)
  di-trans,octa-cis-undecaprenyl diphospho-N-acetyl-alpha-D-muramoyl-L-alanyl-D-glutamyl-meso-2,6-diaminopimeloyl-D-alanyl-D-alanine + UDP-N-acetyl-alpha-D-glucosamine = di-trans,octa-cis-undecaprenyl diphospho-[N-acetyl-alpha-D-glucosaminyl-(1->4)]-N-acetyl-alpha-D-muramoyl-L-alanyl-D-glutamyl-meso-2,6-diaminopimeloyl-D-alanyl-D-alanine + UDP + H(+) [RHEA:31227]
Other members. Genes: mrdA (G3A44_07475, A0A7C9PG50), murJ (G3A44_10980, A0A7C9PHB5), G3A44_15800 (A0A7C9PJM6)

Pathway: peptidoglycan biosynthesis (cell wall biogenesis) in Ideonella livida.
